A KEGG organism pathway
Organism: Drosophila virilis (Eukaryotes > Animals > Insects > Diptera)
Genes are placed on KEGG's reference pathway by orthology. The organism may not use every step.

[Reaction sequence 1]
1) 2,22,25-Trideoxyecdysone <=> 2,22-Dideoxyecdysone (R08133, EC 1.14.-.-). Catalysed by ecdysteroid 25-hydroxylase: phtm (6631343).
2) 2,22-Dideoxyecdysone => 2-Deoxyecdysone. 2,22-Dideoxyecdysone + Oxygen + 2 Reduced adrenal ferredoxin + 2 H+ <=> 2-Deoxyecdysone + 2 Oxidized adrenal ferredoxin + H2O (R08134, EC 1.14.15.44). Catalysed by 3-dehydro-2,22-dideoxyecdysone 22-hydroxylase: dib (6623367).
3) 2-Deoxyecdysone <=> Ecdysone (R08135, EC 1.14.-.-). Catalysed by ecdysteroid 2-hydroxylase: sad (6629629).
4) Ecdysone => 20-Hydroxyecdysone. Ecdysone + Reduced acceptor + Oxygen <=> 20-Hydroxyecdysone + Acceptor + H2O (R02374, EC 1.14.99.22). Catalysed by ecdysone 20-monooxygenase: shd (6624357).

[Reaction sequence 2 (genes listed for only part of it)]
1) trans,trans-Farnesyl diphosphate => (2E,6E)-Farnesol. trans,trans-Farnesyl diphosphate + 2 H2O <=> (2E,6E)-Farnesol + 2 Orthophosphate (R08144, EC 3.1.3.-). Catalysed by farnesyl diphosphate phosphatase: 6636652, 6636723, 6636724.
2) (2E,6E)-Farnesol => 2-trans,6-trans-Farnesal. (2E,6E)-Farnesol + NADP+ <=> 2-trans,6-trans-Farnesal + NADPH + H+ (R03264, EC 1.1.1.216). Catalysed by NADP+-dependent farnesol dehydrogenase: 6628165, Antdh (6631803), 6631854, 6631855, 6634765, 6635194, 6635533, 6636164.
3) 2-trans,6-trans-Farnesal => Farnesoic acid. 2-trans,6-trans-Farnesal + NAD+ + H2O <=> Farnesoic acid + NADH + H+ (R08146, EC 1.2.1.3). Catalysed by aldehyde dehydrogenase (NAD+): 6630574, Aldh (6634108).
4) Farnesoic acid => Methyl farnesoate. Farnesoic acid + S-Adenosyl-L-methionine <=> Methyl farnesoate + S-Adenosyl-L-homocysteine (R08147, EC 2.1.1.325). Catalysed by juvenile hormone-III synthase: jhamt (6627699).
5) Methyl farnesoate => Juvenile hormone III. Reaction R08148. No gene is listed for this step.
6) From the product of step 3: Farnesoic acid => Juvenile hormone III acid. Reaction R10925. No gene is listed for this step.
7) Juvenile hormone III acid => Juvenile hormone III. Juvenile hormone III acid + S-Adenosyl-L-methionine <=> Juvenile hormone III + S-Adenosyl-L-homocysteine (R08151, EC 2.1.1.325). Catalysed by juvenile hormone-III synthase: jhamt.

[Further reactions]
- Juvenile hormone III => Juvenile hormone III acid. Juvenile hormone III + H2O <=> Juvenile hormone III acid + Methanol (R08149, EC 3.1.1.59). Catalysed by juvenile-hormone esterase: Jhe (116650991).
- Juvenile hormone III acid => (10S)-Juvenile hormone III acid diol. Juvenile hormone III acid + H2O <=> (10S)-Juvenile hormone III acid diol (R08152). Catalysed by juvenile hormone epoxide hydrolase: Jheh3 (6627165), Jheh2 (6627166), Jheh1 (6627167).
- Juvenile hormone III => (10S)-Juvenile hormone III diol. Juvenile hormone III + H2O <=> (10S)-Juvenile hormone III diol (R08153). Catalysed by juvenile hormone epoxide hydrolase: Jheh3, Jheh2, Jheh1.
- (10S)-Juvenile hormone III diol => (10S)-Juvenile hormone III acid diol. (10S)-Juvenile hormone III diol + H2O <=> (10S)-Juvenile hormone III acid diol + Methanol (R08150, EC 3.1.1.59). Catalysed by juvenile-hormone esterase: Jhe.
- Ecdysone => 3-Dehydroecdysone. Ecdysone + Oxygen <=> 3-Dehydroecdysone + Hydrogen peroxide (R02373, EC 1.1.3.16). Catalysed by ecdysone oxidase: Eo (6633753).
- 20-Hydroxyecdysone <=> 20,26-Dihydroxyecdysone (R08143, EC 1.14.-.-). Catalysed by 26-hydroxylase: Cyp18a1 (6631344).
- 7-Dehydrocholesterol <=> 14alpha-Hydroxy-5beta-cholest-7-ene-3,6-dione (R08132). Catalysed by cytochrome P450 family 307 subfamily A: 26531130, 6630911.
- 14alpha-Hydroxy-5beta-cholest-7-ene-3,6-dione <=> 2,22-Dideoxy-3-dehydroecdysone (R08136, EC 1.14.-.-). Catalysed by ecdysteroid 25-hydroxylase: phtm.
- 2,22-Dideoxy-3-dehydroecdysone => 3-Dehydro-2-deoxyecdysone. 2,22-Dideoxy-3-dehydroecdysone + Oxygen + 2 Reduced adrenal ferredoxin + 2 H+ <=> 3-Dehydro-2-deoxyecdysone + 2 Oxidized adrenal ferredoxin + H2O (R08138, EC 1.14.15.44). Catalysed by 3-dehydro-2,22-dideoxyecdysone 22-hydroxylase: dib.
- 3-Dehydro-2-deoxyecdysone <=> 3-Dehydroecdysone (R08139, EC 1.14.-.-). Catalysed by ecdysteroid 2-hydroxylase: sad.

The pathway described above: Insect hormone biosynthesis - Drosophila virilis
KEGG pathway dvi00981
Class: Metabolism > Metabolism of terpenoids and polyketides

[Modules complete in this genome]
- Molting hormone biosynthesis, insects, 2,22,25-trideoxyecdysone => ecdysone => 20-hydroxyecdysone (M01013)
